5-phospho-alpha-D-ribose 1-diphosphate biosynthesis in Desulfatibacillum aliphaticivorans

Class: Metabolic intermediate biosynthesis. Proteins placed by automatic annotation (unreviewed entries).

Sub-pathway: 5-phospho-alpha-D-ribose 1-diphosphate from D-ribose 5-phosphate (route I)
Step 1 of 1: ribose-phosphate diphosphokinase (EC 2.7.6.1). Genes: prs (Dalk_3376, B8FLB9)
  D-ribose 5-phosphate + ATP = 5-phospho-alpha-D-ribose 1-diphosphate + AMP + H(+) [RHEA:15609]
